L-proline biosynthesis in Elaeis guineensis

Class: Amino-acid biosynthesis. Proteins placed by automatic annotation (unreviewed entries).

Sub-pathway: L-glutamate 5-semialdehyde from L-glutamate
Step 2 of 2: glutamate-5-semialdehyde dehydrogenase (EC 1.2.1.41); glutamate 5-kinase (EC 2.7.2.11). Genes: LOC105052168 (A0A6I9RRC2)
  L-glutamate 5-semialdehyde + phosphate + NADP(+) = L-glutamyl 5-phosphate + NADPH + H(+) [RHEA:19541]
  L-glutamate + ATP = L-glutamyl 5-phosphate + ADP [RHEA:14877]

Sub-pathway: L-glutamate 5-semialdehyde from L-ornithine
Step 1 of 1: ornithine aminotransferase (EC 2.6.1.13). Genes: LOC105059404 (A0A6I9SBI8)
  a 2-oxocarboxylate + L-ornithine = L-glutamate 5-semialdehyde + an L-alpha-amino acid [RHEA:13877]

Sub-pathway: L-proline from L-glutamate 5-semialdehyde
Step 1 of 1: pyrroline-5-carboxylate reductase (EC 1.5.1.2). Genes: LOC105057638 (A0A6I9S6Y0)
  L-proline + NAD(+) = (S)-1-pyrroline-5-carboxylate + NADH + 2 H(+) [RHEA:14105]
  L-proline + NADP(+) = (S)-1-pyrroline-5-carboxylate + NADPH + 2 H(+) [RHEA:14109]
Step 1 of 1: pyrroline-5-carboxylate reductase (EC 1.5.1.2). Genes: LOC105035622 (A0A6I9QHF3)
  L-proline + NADP(+) = (S)-1-pyrroline-5-carboxylate + NADPH + 2 H(+) [RHEA:14109]
  L-proline + NAD(+) = (S)-1-pyrroline-5-carboxylate + NADH + 2 H(+) [RHEA:14105]
